L-tryptophan biosynthesis in Candidozyma duobushaemuli

Class: Amino-acid biosynthesis. Proteins placed by automatic annotation (unreviewed entries).

Sub-pathway: L-tryptophan from chorismate
Step 4 of 5: indole-3-glycerol-phosphate synthase (EC 4.1.1.48); anthranilate synthase (EC 4.1.3.27). Genes: CXQ87_004514 (A0A2V1AHA2)
  1-(2-carboxyphenylamino)-1-deoxy-D-ribulose 5-phosphate + H(+) = (1S,2R)-1-C-(indol-3-yl)glycerol 3-phosphate + CO2 + H2O [RHEA:23476]
  chorismate + L-glutamine = anthranilate + pyruvate + L-glutamate + H(+) [RHEA:21732]
Step 5 of 5: tryptophan synthase (EC 4.2.1.20). Genes: CXQ87_001112 (A0A2V1AKA7)
  (1S,2R)-1-C-(indol-3-yl)glycerol 3-phosphate + L-serine = D-glyceraldehyde 3-phosphate + L-tryptophan + H2O [RHEA:10532]

Not placed at a step:
Other members. Genes: CXQ87_003772 (A0A2V1ADZ9), CXQ87_003355 (A0A2V1AE25)
